Pantothenate and CoA biosynthesis - Solilutibacter oculi
KEGG pathway lue00770
Organism: Solilutibacter oculi (Prokaryotes > Bacteria > other Gammaproteobacteria > Solilutibacter)
Genes are placed on KEGG's reference pathway by orthology. The organism may not use every step.
Only part of this genome's gene assignments is listed here.
Class: Metabolism > Metabolism of cofactors and vitamins

Pantothenate biosynthesis, valine/L-aspartate => pantothenate (module M00119, partly present):
1) L-Valine <=> 3-Methyl-2-oxobutanoic acid. L-Valine + 2-Oxoglutarate <=> 3-Methyl-2-oxobutanoic acid + L-Glutamate (R01214, EC 2.6.1.42). Catalysed by branched-chain amino acid aminotransferase: DCD74_00490.
2) 3-Methyl-2-oxobutanoic acid => 2-Dehydropantoate. 5,10-Methylenetetrahydrofolate + 3-Methyl-2-oxobutanoic acid + H2O <=> Tetrahydrofolate + 2-Dehydropantoate (R01226, EC 2.1.2.11). Catalysed by 3-methyl-2-oxobutanoate hydroxymethyltransferase: panB (DCD74_03160).
3) 2-Dehydropantoate <=> (R)-Pantoate. Reaction R02472.
4) New starting compound: L-Aspartate => beta-Alanine. L-Aspartate <=> beta-Alanine + CO2 (R00489, EC 4.1.1.11). Catalysed by aspartate 1-decarboxylase: DCD74_03170.
5) (R)-Pantoate + beta-Alanine => Pantothenate. ATP + (R)-Pantoate + beta-Alanine <=> AMP + Diphosphate + Pantothenate (R02473, EC 6.3.2.1). Catalysed by pantoate--beta-alanine ligase: DCD74_03165.

Coenzyme A biosynthesis, pantothenate => CoA (module M00120, partly present):
1) Pantothenate => D-4'-Phosphopantothenate. ATP + Pantothenate <=> ADP + D-4'-Phosphopantothenate (R03018, EC 2.7.1.33). Catalysed by type III pantothenate kinase: DCD74_08750.
2) D-4'-Phosphopantothenate => (R)-4'-Phosphopantothenoyl-L-cysteine. Reaction R04230 or R04231.
3) (R)-4'-Phosphopantothenoyl-L-cysteine => Pantetheine 4'-phosphate. Reaction R03269.
4) Pantetheine 4'-phosphate <=> Dephospho-CoA. ATP + Pantetheine 4'-phosphate <=> Diphosphate + Dephospho-CoA (R03035, EC 2.7.7.3). Catalysed by pantetheine-phosphate adenylyltransferase: DCD74_06715.
5) Dephospho-CoA => CoA. ATP + Dephospho-CoA <=> ADP + CoA (R00130, EC 2.7.1.24). Catalysed by dephospho-CoA kinase: DCD74_08085.

Further reactions:
* Pantetheine 4'-phosphate <=> Dephospho-CoA. Dephospho-CoA + H2O <=> Pantetheine 4'-phosphate + AMP (R03036, EC 3.6.1.9). Catalysed by nucleoside triphosphate diphosphatase: DCD74_00975.
* Pantetheine => Pantetheine 4'-phosphate. ATP + Pantetheine <=> ADP + Pantetheine 4'-phosphate (R02971, EC 2.7.1.33). Catalysed by type III pantothenate kinase: DCD74_08750.
* N-((R)-Pantothenoyl)-L-cysteine => (R)-4'-Phosphopantothenoyl-L-cysteine. ATP + N-((R)-Pantothenoyl)-L-cysteine <=> ADP + (R)-4'-Phosphopantothenoyl-L-cysteine (R04391, EC 2.7.1.33). Catalysed by type III pantothenate kinase: DCD74_08750.
